Organism: Sphingomonas glacialis. Proteins placed by automatic annotation (unreviewed entries).

Member: UDP-glucose 4-epimerase (EC 5.1.3.2). Genes: galE (EAH76_13345, A0A502FUA9)
  UDP-alpha-D-glucose = UDP-alpha-D-galactose [RHEA:22168]

Pathway: galactose metabolism (carbohydrate metabolism) in Sphingomonas glacialis.
